A KEGG organism pathway
Organism: Pseudonaja textilis (eastern brown snake) (Eukaryotes > Animals > Reptiles > Squamata)
Genes are placed on KEGG's reference pathway by orthology. The organism may not use every step.

Reaction sequence 1:
1. Pyruvate + Thiamin diphosphate => 2-(alpha-Hydroxyethyl)thiamine diphosphate. Pyruvate + Thiamin diphosphate <=> 2-(alpha-Hydroxyethyl)thiamine diphosphate + CO2 (R00014, EC 1.2.4.1). Catalysed by pyruvate dehydrogenase E1 component subunit alpha: PDHA1 (113445158); pyruvate dehydrogenase E1 component subunit beta: PDHB (113450385).
2. 2-(alpha-Hydroxyethyl)thiamine diphosphate + Enzyme N6-(lipoyl)lysine <=> [Dihydrolipoyllysine-residue acetyltransferase] S-acetyldihydrolipoyllysine + Thiamin diphosphate (R03270, EC 1.2.4.1). Catalysed by pyruvate dehydrogenase E1 component subunit alpha: PDHA1; pyruvate dehydrogenase E1 component subunit beta: PDHB.
3. [Dihydrolipoyllysine-residue acetyltransferase] S-acetyldihydrolipoyllysine => Acetyl-CoA + Enzyme N6-(dihydrolipoyl)lysine. Acetyl-CoA + Enzyme N6-(dihydrolipoyl)lysine <=> CoA + [Dihydrolipoyllysine-residue acetyltransferase] S-acetyldihydrolipoyllysine (R02569, EC 2.3.1.12). Catalysed by pyruvate dehydrogenase E2 component (dihydrolipoyllysine-residue acetyltransferase): DLAT (113441900).
Alternative to steps 1-3: Pyruvate => Acetyl-CoA. Pyruvate + CoA + NAD+ <=> Acetyl-CoA + CO2 + NADH + H+ (R00209, EC 1.2.1.104). Catalysed by pyruvate dehydrogenase E1 component subunit alpha: PDHA1; pyruvate dehydrogenase E1 component subunit beta: PDHB; dihydrolipoyl dehydrogenase: DLD (113436708); pyruvate dehydrogenase E2 component (dihydrolipoyllysine-residue acetyltransferase): DLAT.
4. Enzyme N6-(dihydrolipoyl)lysine <=> Enzyme N6-(lipoyl)lysine. Enzyme N6-(dihydrolipoyl)lysine + NAD+ <=> Enzyme N6-(lipoyl)lysine + NADH + H+ (R07618, EC 1.8.1.4). Catalysed by dihydrolipoyl dehydrogenase: DLD.

Reaction sequence 2:
1. Glycine + Lipoylprotein <=> [Protein]-S8-aminomethyldihydrolipoyllysine + CO2 (R03425, EC 1.4.4.2). Catalysed by glycine cleavage system P protein (glycine dehydrogenase): GLDC (113438394).
2. [Protein]-S8-aminomethyldihydrolipoyllysine + Tetrahydrofolate <=> Dihydrolipoylprotein + 5,10-Methylenetetrahydrofolate + Ammonia (R04125, EC 2.1.2.10). Catalysed by glycine cleavage system T protein (aminomethyltransferase): AMT (113454536).
3. Dihydrolipoylprotein <=> Lipoylprotein. Dihydrolipoylprotein + NAD+ <=> Lipoylprotein + NADH + H+ (R03815, EC 1.8.1.4). Catalysed by dihydrolipoyl dehydrogenase: DLD.
4. From the substrate of step 2: Glycine + Tetrahydrofolate => Ammonia + 5,10-Methylenetetrahydrofolate. Glycine + Tetrahydrofolate + NAD+ <=> 5,10-Methylenetetrahydrofolate + Ammonia + CO2 + NADH + H+ (R01221, EC 1.4.1.27). Catalysed by glycine cleavage system P protein (glycine dehydrogenase): GLDC; dihydrolipoyl dehydrogenase: DLD; glycine cleavage system T protein (aminomethyltransferase): AMT; glycine cleavage system H protein: GCSH (113445131).

Reaction sequence 3 (genes listed for only part of it):
1. Octanoyl-[acp] => [Lipoyl-carrier protein E2]-N6-octanoyl-L-lysine. Octanoyl-[acp] + Lipoyl-carrier protein E2 <=> [Lipoyl-carrier protein E2]-N6-octanoyl-L-lysine + Acyl-carrier protein (R12427, EC 2.3.1.181). Catalysed by lipoyltransferase 1: LIPT1 (113440854).
2. [Lipoyl-carrier protein E2]-N6-octanoyl-L-lysine => Enzyme N6-(dihydrolipoyl)lysine. [Lipoyl-carrier protein E2]-N6-octanoyl-L-lysine + [Fe-S] cluster scaffold protein carrying a [4Fe-4S]2+ cluster + 2 S-Adenosyl-L-methionine + 2 Reduced [2Fe-2S] ferredoxin + 8 H+ <=> Enzyme N6-(dihydrolipoyl)lysine + [Fe-S] cluster scaffold protein + 2 Hydrogen sulfide + 4 Fe2+ + 2 L-Methionine + 2 5'-Deoxyadenosine + 2 Oxidized [2Fe-2S] ferredoxin (R12423, EC 2.8.1.8). Catalysed by lipoyl synthase: LIAS (113435924).
3. From the substrate of step 1: Octanoyl-[acp] => [Glycine cleavage system H]-N6-octanoyl-L-lysine. Reaction R12428. No gene is listed for this step.
4. [Glycine cleavage system H]-N6-octanoyl-L-lysine => Dihydrolipoylprotein. [Glycine cleavage system H]-N6-octanoyl-L-lysine + [Fe-S] cluster scaffold protein carrying a [4Fe-4S]2+ cluster + 2 S-Adenosyl-L-methionine + 2 Reduced [2Fe-2S] ferredoxin + 8 H+ <=> Dihydrolipoylprotein + [Fe-S] cluster scaffold protein + 2 Hydrogen sulfide + 4 Fe2+ + 2 L-Methionine + 2 5'-Deoxyadenosine + 2 Oxidized [2Fe-2S] ferredoxin (R12424, EC 2.8.1.8). Catalysed by lipoyl synthase: LIAS.

Further reactions:
Dihydrolipoylprotein => Enzyme N6-(dihydrolipoyl)lysine. Dihydrolipoylprotein + Lipoyl-carrier protein E2 <=> Glycine cleavage system H + Enzyme N6-(dihydrolipoyl)lysine (R12432, EC 2.3.1.204). Catalysed by lipoyltransferase 1: LIPT1.
Links Enzyme N6-(dihydrolipoyl)lysine + 2-Methylpropanoyl-CoA and [Dihydrolipoyllysine-residue (2-methylpropanoyl)transferase] S-(2-methylpropanoyl)dihydrolipoyllysine. 2-Methylpropanoyl-CoA + Enzyme N6-(dihydrolipoyl)lysine <=> CoA + [Dihydrolipoyllysine-residue (2-methylpropanoyl)transferase] S-(2-methylpropanoyl)dihydrolipoyllysine (R02662, EC 2.3.1.168). Catalysed by 2-oxoisovalerate dehydrogenase E2 component (dihydrolipoyl transacylase): DBT (113436147).
Links Enzyme N6-(dihydrolipoyl)lysine + (S)-2-Methylbutanoyl-CoA and [Dihydrolipoyllysine-residue (2-methylpropanoyl)transferase] S-(2-methylbutanoyl)dihydrolipoyllysine. (S)-2-Methylbutanoyl-CoA + Enzyme N6-(dihydrolipoyl)lysine <=> CoA + [Dihydrolipoyllysine-residue (2-methylpropanoyl)transferase] S-(2-methylbutanoyl)dihydrolipoyllysine (R03174, EC 2.3.1.168). Catalysed by 2-oxoisovalerate dehydrogenase E2 component (dihydrolipoyl transacylase): DBT.
Links Enzyme N6-(dihydrolipoyl)lysine + 3-Methylbutanoyl-CoA and [Dihydrolipoyllysine-residue (2-methylpropanoyl)transferase] S-(3-methylbutanoyl)dihydrolipoyllysine. 3-Methylbutanoyl-CoA + Enzyme N6-(dihydrolipoyl)lysine <=> CoA + [Dihydrolipoyllysine-residue (2-methylpropanoyl)transferase] S-(3-methylbutanoyl)dihydrolipoyllysine (R04097, EC 2.3.1.168). Catalysed by 2-oxoisovalerate dehydrogenase E2 component (dihydrolipoyl transacylase): DBT.
2-Oxoglutarate + Thiamin diphosphate => 3-Carboxy-1-hydroxypropyl-ThPP. 2-Oxoglutarate + Thiamin diphosphate <=> 3-Carboxy-1-hydroxypropyl-ThPP + CO2 (R00621, EC 1.2.4.2). Catalysed by 2-oxoglutarate dehydrogenase E1 component: OGDHL (113445400), OGDH (113447708).
3-Carboxy-1-hydroxypropyl-ThPP + Enzyme N6-(lipoyl)lysine <=> [Dihydrolipoyllysine-residue succinyltransferase] S-succinyldihydrolipoyllysine + Thiamin diphosphate (R03316, EC 1.2.4.2). Catalysed by 2-oxoglutarate dehydrogenase E1 component: OGDHL, OGDH.
Links Thiamin diphosphate + 3-Methyl-2-oxobutanoic acid and 2-Methyl-1-hydroxypropyl-ThPP. 3-Methyl-2-oxobutanoic acid + Thiamin diphosphate <=> 2-Methyl-1-hydroxypropyl-ThPP + CO2 (R07599, EC 1.2.4.4). Catalysed by 2-oxoisovalerate dehydrogenase E1 component subunit alpha: BCKDHA (113446000); 2-oxoisovalerate dehydrogenase E1 component subunit beta: BCKDHB (113432878).
Links 2-Methyl-1-hydroxypropyl-ThPP + Enzyme N6-(lipoyl)lysine and Thiamin diphosphate + [Dihydrolipoyllysine-residue (2-methylpropanoyl)transferase] S-(2-methylpropanoyl)dihydrolipoyllysine. 2-Methyl-1-hydroxypropyl-ThPP + Enzyme N6-(lipoyl)lysine <=> [Dihydrolipoyllysine-residue (2-methylpropanoyl)transferase] S-(2-methylpropanoyl)dihydrolipoyllysine + Thiamin diphosphate (R07600, EC 1.2.4.4). Catalysed by 2-oxoisovalerate dehydrogenase E1 component subunit alpha: BCKDHA; 2-oxoisovalerate dehydrogenase E1 component subunit beta: BCKDHB.
Links Thiamin diphosphate + 4-Methyl-2-oxopentanoate and 3-Methyl-1-hydroxybutyl-ThPP. 4-Methyl-2-oxopentanoate + Thiamin diphosphate <=> 3-Methyl-1-hydroxybutyl-ThPP + CO2 (R07601, EC 1.2.4.4). Catalysed by 2-oxoisovalerate dehydrogenase E1 component subunit alpha: BCKDHA; 2-oxoisovalerate dehydrogenase E1 component subunit beta: BCKDHB.
Links 3-Methyl-1-hydroxybutyl-ThPP + Enzyme N6-(lipoyl)lysine and Thiamin diphosphate + [Dihydrolipoyllysine-residue (2-methylpropanoyl)transferase] S-(3-methylbutanoyl)dihydrolipoyllysine. 3-Methyl-1-hydroxybutyl-ThPP + Enzyme N6-(lipoyl)lysine <=> [Dihydrolipoyllysine-residue (2-methylpropanoyl)transferase] S-(3-methylbutanoyl)dihydrolipoyllysine + Thiamin diphosphate (R07602, EC 1.2.4.4). Catalysed by 2-oxoisovalerate dehydrogenase E1 component subunit alpha: BCKDHA; 2-oxoisovalerate dehydrogenase E1 component subunit beta: BCKDHB.
Links Thiamin diphosphate + (S)-3-Methyl-2-oxopentanoic acid and 2-Methyl-1-hydroxybutyl-ThPP. (S)-3-Methyl-2-oxopentanoic acid + Thiamin diphosphate <=> 2-Methyl-1-hydroxybutyl-ThPP + CO2 (R07603, EC 1.2.4.4). Catalysed by 2-oxoisovalerate dehydrogenase E1 component subunit alpha: BCKDHA; 2-oxoisovalerate dehydrogenase E1 component subunit beta: BCKDHB.
Links 2-Methyl-1-hydroxybutyl-ThPP + Enzyme N6-(lipoyl)lysine and Thiamin diphosphate + [Dihydrolipoyllysine-residue (2-methylpropanoyl)transferase] S-(2-methylbutanoyl)dihydrolipoyllysine. 2-Methyl-1-hydroxybutyl-ThPP + Enzyme N6-(lipoyl)lysine <=> [Dihydrolipoyllysine-residue (2-methylpropanoyl)transferase] S-(2-methylbutanoyl)dihydrolipoyllysine + Thiamin diphosphate (R07604, EC 1.2.4.4). Catalysed by 2-oxoisovalerate dehydrogenase E1 component subunit alpha: BCKDHA; 2-oxoisovalerate dehydrogenase E1 component subunit beta: BCKDHB.
Thiamin diphosphate + 2-Oxoadipate => 4-Carboxy-1-hydroxybutyryl-ThPP. 2-Oxoadipate + Thiamin diphosphate <=> 4-Carboxy-1-hydroxybutyryl-ThPP + CO2 (R13166, EC 1.2.4.-). Catalysed by 2-oxoadipate dehydrogenase E1 component: DHTKD1 (113436373).
4-Carboxy-1-hydroxybutyryl-ThPP + Enzyme N6-(lipoyl)lysine <=> [Dihydrolipoyllysine-residue succinyltransferase] S-glutaryldihydrolipoyllysine + Thiamin diphosphate (R13167, EC 1.2.4.-). Catalysed by 2-oxoadipate dehydrogenase E1 component: DHTKD1.
[Dihydrolipoyllysine-residue succinyltransferase] S-glutaryldihydrolipoyllysine => Enzyme N6-(dihydrolipoyl)lysine + Glutaryl-CoA. Glutaryl-CoA + Enzyme N6-(dihydrolipoyl)lysine <=> CoA + [Dihydrolipoyllysine-residue succinyltransferase] S-glutaryldihydrolipoyllysine (R02571, EC 2.3.1.61). Catalysed by 2-oxoglutarate dehydrogenase E2 component (dihydrolipoamide succinyltransferase): DLST (113443524).
[Dihydrolipoyllysine-residue succinyltransferase] S-succinyldihydrolipoyllysine => Succinyl-CoA + Enzyme N6-(dihydrolipoyl)lysine. Succinyl-CoA + Enzyme N6-(dihydrolipoyl)lysine <=> CoA + [Dihydrolipoyllysine-residue succinyltransferase] S-succinyldihydrolipoyllysine (R02570, EC 2.3.1.61). Catalysed by 2-oxoglutarate dehydrogenase E2 component (dihydrolipoamide succinyltransferase): DLST.
Lipoyl-AMP => Enzyme N6-(lipoyl)lysine. Lipoyl-AMP + Lipoyl-carrier protein E2 <=> Enzyme N6-(lipoyl)lysine + AMP (R12450). Catalysed by lipoyltransferase 1: LIPT1.

The pathway described above: Lipoic acid metabolism - Pseudonaja textilis (eastern brown snake)
KEGG pathway ptex00785
Class: Metabolism > Metabolism of cofactors and vitamins

Modules complete in this genome:
Glycine cleavage system (M00621)
Pyruvate oxidation, pyruvate => acetyl-CoA (M00307)
